Riboflavin metabolism - Candidatus Caldarchaeum subterraneum
KEGG pathway csu00740
Organism: Candidatus Caldarchaeum subterraneum (Prokaryotes > Archaea > Nitrososphaerota > Caldarchaeum)
The steps and any description are KEGG's general ones. This genome's genes are matched to them by orthology.
Class: Metabolism > Metabolism of cofactors and vitamins

Reactions:
* FMN => FAD. ATP + FMN <=> Diphosphate + FAD (R00161, EC 2.7.7.2). Catalysed by FAD synthetase: CSUB_C1501.
* Riboflavin => FMN. CTP + Riboflavin <=> CDP + FMN (R08574, EC 2.7.1.161). Catalysed by riboflavin kinase, archaea type: CSUB_C1502.
* Dimethylallyl diphosphate => Dimethylallyl phosphate. Dimethylallyl diphosphate + H2O <=> Dimethylallyl phosphate + Orthophosphate (R12896, EC 3.6.1.-). Catalysed by ADP-ribose diphosphatase: CSUB_C1329.
